# Dioxin degradation - Kineobactrum salinum
KEGG pathway kim00621
Organism: Kineobactrum salinum (Prokaryotes > Bacteria > other Gammaproteobacteria > Kineobactrum)
The steps and any description are KEGG's general ones. This genome's genes are matched to them by orthology.
Class: Metabolism > Xenobiotics biodegradation and metabolism

[Reactions]
4-Hydroxy-2-oxopentanoate => Pyruvate + Acetaldehyde. Acetaldehyde + Pyruvate <=> 4-Hydroxy-2-oxopentanoate (R00750, EC 4.1.3.39). Catalysed by 4-hydroxy 2-oxovalerate aldolase: dmpG (G3T16_05375).
Acetaldehyde => Acetyl-CoA. Acetaldehyde + CoA + NAD+ <=> Acetyl-CoA + NADH + H+ (R00228, EC 1.2.1.10). Catalysed by acetaldehyde dehydrogenase: G3T16_05380.
2-Hydroxymuconate <=> gamma-Oxalocrotonate (R03966, EC 5.3.2.6). Catalysed by 4-oxalocrotonate tautomerase: G3T16_05400.
gamma-Oxalocrotonate => 2-Hydroxy-2,4-pentadienoate. gamma-Oxalocrotonate <=> 2-Hydroxy-2,4-pentadienoate + CO2 (R02602, EC 4.1.1.77). Catalysed by 2-oxo-3-hexenedioate decarboxylase: G3T16_05370.
